Photosynthesis > photophosphorylation > cytochrome b6/f complex > component *(PetL/VI)
Solanum tuberosum, MapMan bin assignment (Mercator4 v7, UniTato)

Identifier: 1.1.2.6
Parent bin: Photosynthesis > photophosphorylation > cytochrome b6/f complex

Genes assigned to this bin (4):
Sotub01g017200, Sotub02g008460, Sotub11g015080, Sotub05g017010
